L-arginine biosynthesis in Amycolatopsis sacchari

Class: Amino-acid biosynthesis. Proteins placed by automatic annotation (unreviewed entries).

Sub-pathway: N(2)-acetyl-L-ornithine from L-glutamate
Step 1 of 4: amino-acid N-acetyltransferase (EC 2.3.1.1); glutamate N-acetyltransferase (EC 2.3.1.35). Genes: argJ (SAMN05421835_120120, A0A1I3ZCW1)
  L-glutamate + acetyl-CoA = N-acetyl-L-glutamate + CoA + H(+) [RHEA:24292]
  N(2)-acetyl-L-ornithine + L-glutamate = N-acetyl-L-glutamate + L-ornithine [RHEA:15349]
Step 2 of 4: acetylglutamate kinase (EC 2.7.2.8). Genes: argB (SAMN05421835_120121, A0A1I3ZBL7)
  N-acetyl-L-glutamate + ATP = N-acetyl-L-glutamyl 5-phosphate + ADP [RHEA:14629]
Step 3 of 4: N-acetyl-gamma-glutamyl-phosphate reductase (EC 1.2.1.38). Genes: argC (SAMN05421835_120119, A0A1I3ZBQ2)
  N-acetyl-L-glutamate 5-semialdehyde + phosphate + NADP(+) = N-acetyl-L-glutamyl 5-phosphate + NADPH + H(+) [RHEA:21588]
Step 4 of 4: acetylornithine transaminase (EC 2.6.1.11). Genes: argD (SAMN05421835_120122, A0A1I3ZC62)
  N(2)-acetyl-L-ornithine + 2-oxoglutarate = N-acetyl-L-glutamate 5-semialdehyde + L-glutamate [RHEA:18049]

Sub-pathway: carbamoyl phosphate from bicarbonate
Step 1 of 1: carbamoyl-phosphate synthase (glutamine-hydrolyzing) (EC 6.3.5.5). Genes: carA (SAMN05421835_107238, A0A1I3TCU7)
  hydrogencarbonate + L-glutamine + 2 ATP + H2O = carbamoyl phosphate + L-glutamate + 2 ADP + phosphate + 2 H(+) [RHEA:18633]
  L-glutamine + H2O = L-glutamate + NH4(+) [RHEA:15889]
Step 1 of 1: carbamoyl-phosphate synthase (glutamine-hydrolyzing) (EC 6.3.5.5); carbamoyl-phosphate synthase (ammonia) (EC 6.3.4.16). Genes: carB (SAMN05421835_107237, A0A1I3TF52)
  hydrogencarbonate + L-glutamine + 2 ATP + H2O = carbamoyl phosphate + L-glutamate + 2 ADP + phosphate + 2 H(+) [RHEA:18633]
  hydrogencarbonate + NH4(+) + 2 ATP = carbamoyl phosphate + 2 ADP + phosphate + 2 H(+) [RHEA:18029]

Sub-pathway: L-arginine from L-ornithine and carbamoyl phosphate
Step 2 of 3: argininosuccinate synthase (EC 6.3.4.5). Genes: argG (SAMN05421835_107108, A0A1I3T215)
  L-citrulline + L-aspartate + ATP = 2-(N(omega)-L-arginino)succinate + AMP + diphosphate + H(+) [RHEA:10932]
Step 3 of 3: argininosuccinate lyase (EC 4.3.2.1). Genes: argH (SAMN05421835_120125, A0A1I3ZDK6)
  2-(N(omega)-L-arginino)succinate = fumarate + L-arginine [RHEA:24020]

Not placed at a step:
Other members. Genes: argR (SAMN05421835_120124, A0A1I3ZDJ0)
